Pentose and glucuronate interconversion in Sedimentisphaera cyanobacteriorum

Class: Carbohydrate metabolism. Proteins placed by automatic annotation (unreviewed entries).

Member: glucuronate isomerase (EC 5.3.1.12). Genes: uxaC (L21SP3_00569, A0A1Q2HML9)
  aldehydo-D-galacturonate = keto-D-tagaturonate [RHEA:27702]
  D-glucuronate = D-fructuronate [RHEA:13049]
